L-phenylalanine biosynthesis in Ascochyta rabiei

Class: Amino-acid biosynthesis. Proteins placed by automatic annotation (unreviewed entries).

Sub-pathway: phenylpyruvate from prephenate
Step 1 of 1: prephenate dehydratase (EC 4.2.1.51). Genes: ST47_g9334 (A0A162XDM5)
  prephenate + H(+) = 3-phenylpyruvate + CO2 + H2O [RHEA:21648]
